DNA damage response > interstrand crosslink (ICL) repair > dsDNA helicase (FANCJ)
Triticum dicoccoides, MapMan bin assignment (PLAZA 5.0)

Identifier: 14.8.2
Parent bin: DNA damage response > interstrand crosslink (ICL) repair

Genes assigned to this bin (2):
- LOC119302829 (Fanconi anemia group J protein homolog)
- LOC119311518 (Fanconi anemia group J protein homolog)
